Organism: Tripterygium wilfordii
Source: MapMan bin assignment (PLAZA 5.0)

Genes assigned to this bin (5):
TWI34G0551, TWI81G0748, TWI38G2347, TWI38G1612, TWI60G0271

MapMan bin: Protein homeostasis > proteolysis > metallopeptidase activities > aminopeptidase activities > M1-class neutral/aromatic-hydroxyl amino acid aminopeptidase
Identifier: 19.4.5.6.5
Parent bin: Protein homeostasis > proteolysis > metallopeptidase activities > aminopeptidase activities
